ERBB2 Activates PTK6 Signaling

Organism: Mus musculus
Source: Reactome R-MMU-8847993

Inferred computationally, by protein orthology, from the curated human pathway; names of forms and residue numbers follow that pathway's proteins.

References, PMID: 26247733, 1349015, 18719096, 21847121, 8940083, 20687930

Part of: Signaling by ERBB2; Signaling by PTK6

Steps in order:

(1) Activated ERBB2 binds PTK6 (BRK)
Reaction: PTK6 [cytosol] + p-ERBB2 heterodimers [plasma membrane] → p-ERBB2 heterodimers:PTK6 [plasma membrane]
Where:
  p-ERBB2 heterodimers = any of p-6Y-ERBB2 heterodimers, Autophosphorylated p-Y877-ERBB2 heterodimers
  p-6Y-ERBB2 heterodimers = any of EGF:p-6Y-EGFR:p-6Y,Y1112-ERBB2, NRG1/2:p-10Y-ERBB3:p-Y-ERBB2, NRGs/EGFLs:p-ERBB4:p-6Y-ERBB2
  EGF:p-6Y-EGFR:p-6Y,Y1112-ERBB2 = complex of p-6Y,Y1112-ERBB2 (Erbb2), EGF:p-6Y-EGFR
  p-6Y,Y1112-ERBB2 (Erbb2): with O4'-phospho-L-tyrosine at 1023, O4'-phospho-L-tyrosine at 1112, O4'-phospho-L-tyrosine at 1139, O4'-phospho-L-tyrosine at 1196, O4'-phospho-L-tyrosine at 1221, O4'-phospho-L-tyrosine at 1222, O4'-phospho-L-tyrosine at 1248
  EGF:p-6Y-EGFR = complex of p-6Y-EGFR (Egfr), EGF(971-1023)
  p-6Y-EGFR (Egfr): with O4'-phospho-L-tyrosine at 1016, O4'-phospho-L-tyrosine at 1069, O4'-phospho-L-tyrosine at 1092, O4'-phospho-L-tyrosine at 1110, O4'-phospho-L-tyrosine at 1172, O4'-phospho-L-tyrosine at 1197
  NRG1/2:p-10Y-ERBB3:p-Y-ERBB2 = complex of p-Y-ERBB2 (Erbb2), NRG1/2:p-10Y-ERBB3
  p-Y-ERBB2 (Erbb2): with O4'-phospho-L-tyrosine
  NRG1/2:p-10Y-ERBB3 = complex of p-10Y-ERBB3-1 (Erbb3), NRG1/2
  p-10Y-ERBB3-1 (Erbb3): with O4'-phospho-L-tyrosine at 1328, O4'-phospho-L-tyrosine at 1054, O4'-phospho-L-tyrosine at 1197, O4'-phospho-L-tyrosine at 1199, O4'-phospho-L-tyrosine at 1222, O4'-phospho-L-tyrosine at 1224, O4'-phospho-L-tyrosine at 1260, O4'-phospho-L-tyrosine at 1262, O4'-phospho-L-tyrosine at 1276, O4'-phospho-L-tyrosine at 1289
  NRG1/2 = any of NRG2, NRG1
  NRGs/EGFLs:p-ERBB4:p-6Y-ERBB2 = any of NRGs/EGFLs:p-ERBB4cyt2:p-6Y-ERBB2, NRGs/EGFLs:p-ERBB4cyt1:p-6Y-ERBB2
  NRGs/EGFLs:p-ERBB4cyt2:p-6Y-ERBB2 = complex of NRGs/EGF-like ligands:p-ERBB4cyt2, p-6Y-ERBB2 (Erbb2)
  NRGs/EGF-like ligands:p-ERBB4cyt2 = complex of p-Y1172,Y1226-ERBB4 JM-A CYT-2 isoform (Erbb4), NRGs/EGF-like ligands
  p-Y1172,Y1226-ERBB4 JM-A CYT-2 isoform (Erbb4): with O4'-phospho-L-tyrosine at 1172, O4'-phospho-L-tyrosine at 1226
  NRGs/EGF-like ligands = any of EGF-like growth factors, NRG1/2/3/4
  EGF-like growth factors = any of BTC(32-111), EREG(63-108), Hbegf(63-148)
  NRG1/2/3/4 = any of NRG1, NRG2, NRG3
  p-6Y-ERBB2 (Erbb2): with O4'-phospho-L-tyrosine at 1023, O4'-phospho-L-tyrosine at 1139, O4'-phospho-L-tyrosine at 1196, O4'-phospho-L-tyrosine at 1221, O4'-phospho-L-tyrosine at 1222, O4'-phospho-L-tyrosine at 1248
  NRGs/EGFLs:p-ERBB4cyt1:p-6Y-ERBB2 = complex of p-6Y-ERBB2 (Erbb2), NRGs/EGF-like ligands:p-ERBB4cyt1
  NRGs/EGF-like ligands:p-ERBB4cyt1 = complex of p-ERBB4cyt1, NRGs/EGF-like ligands
  p-ERBB4cyt1 = any of p-Y1056,Y1188,Y1242-ERBB4 JM-A CYT-1 isoform (Erbb4), p-Y1046,Y1178,Y1232-ERBB4 JM-B CYT-1 isoform (Erbb4)
  p-Y1056,Y1188,Y1242-ERBB4 JM-A CYT-1 isoform (Erbb4): with O4'-phospho-L-tyrosine at 1056, O4'-phospho-L-tyrosine at 1188, O4'-phospho-L-tyrosine at 1242
  p-Y1046,Y1178,Y1232-ERBB4 JM-B CYT-1 isoform (Erbb4): with O4'-phospho-L-tyrosine at 1046, O4'-phospho-L-tyrosine at 1178, O4'-phospho-L-tyrosine at 1232
  Autophosphorylated p-Y877-ERBB2 heterodimers = any of EGF:p-6Y-EGFR:p-7Y,Y1112-ERBB2, NRG1/2:p-10Y-ERBB3:p-Y,877-ERBB2, NRGs/EGFLs:p-ERBB4:p-7Y-ERBB2
  EGF:p-6Y-EGFR:p-7Y,Y1112-ERBB2 = complex of p-7Y,Y1112-ERBB2 (Erbb2), EGF:p-6Y-EGFR
  p-7Y,Y1112-ERBB2 (Erbb2): with O4'-phospho-L-tyrosine at 1023, O4'-phospho-L-tyrosine at 1112, O4'-phospho-L-tyrosine at 1139, O4'-phospho-L-tyrosine at 1196, O4'-phospho-L-tyrosine at 1221, O4'-phospho-L-tyrosine at 1222, O4'-phospho-L-tyrosine at 1248, O4'-phospho-L-tyrosine at 877
  NRG1/2:p-10Y-ERBB3:p-Y,877-ERBB2 = complex of p-Y,Y877-ERBB2 (Erbb2), NRG1/2:p-10Y-ERBB3
  p-Y,Y877-ERBB2 (Erbb2): with O4'-phospho-L-tyrosine, O4'-phospho-L-tyrosine at 877
  NRGs/EGFLs:p-ERBB4:p-7Y-ERBB2 = any of NRGs/EGFLs:p-ERBB4cyt1:p-7Y-ERBB2, NRGs/EGFLs:p-ERBB4cyt2:p-7Y-ERBB2
  NRGs/EGFLs:p-ERBB4cyt1:p-7Y-ERBB2 = complex of p-7Y-ERBB2 (Erbb2), NRGs/EGF-like ligands:p-ERBB4cyt1
  p-7Y-ERBB2 (Erbb2): with O4'-phospho-L-tyrosine at 1023, O4'-phospho-L-tyrosine at 1139, O4'-phospho-L-tyrosine at 1196, O4'-phospho-L-tyrosine at 1221, O4'-phospho-L-tyrosine at 1222, O4'-phospho-L-tyrosine at 1248, O4'-phospho-L-tyrosine at 877
  NRGs/EGFLs:p-ERBB4cyt2:p-7Y-ERBB2 = complex of p-7Y-ERBB2 (Erbb2), NRGs/EGF-like ligands:p-ERBB4cyt2
  p-ERBB2 heterodimers:PTK6 = complex of PTK6, p-ERBB2 heterodimers
References, PMID: 18719096
Follows, from another pathway: Trans-autophosphorylation of p-Y877-ERBB2 heterodimers (in Signaling by ERBB2); Trans-autophosphorylation of ERBB2 heterodimers (in Signaling by ERBB2)
Leads to: step 2

(2) ERBB2 promotes PTK6 autophosphorylation
Reaction: ATP [cytosol] + p-ERBB2 heterodimers:PTK6 [plasma membrane] → ADP [cytosol] + p-Y342-Ptk6 [cytosol] + p-ERBB2 heterodimers [plasma membrane]
Catalyst: p-ERBB2 heterodimers:PTK6 [plasma membrane], protein tyrosine kinase activity (active unit: PTK6) (EC 2.7.10.2)
Where:
  p-Y342-Ptk6: with O4'-phospho-L-tyrosine at 342
References, PMID: 26247733, 18719096, 12121988
Leads on, in another pathway, to: SOCS3 binds activated PTK6 (in PTK6 Activates STAT3); PTK6 binds DOK1 (in PTK6 Regulates RTKs and Their Effectors AKT1 and DOK1); PTK6 binds ARHGAP35 (in PTK6 Regulates RHO GTPases, RAS GTPase and MAP kinases); PTK6 binds ARAP1 (in PTK6 Regulates RTKs and Their Effectors AKT1 and DOK1); PTK6 binds BCAR1 (in PTK6 Regulates RHO GTPases, RAS GTPase and MAP kinases); PTK6 translocates to the nucleus (in PTK6 Regulates Proteins Involved in RNA Processing); PTK6 phosphorylates CBL (in PTK6 Regulates RTKs and Their Effectors AKT1 and DOK1); Activated PTK6 binds STAP2 (in PTK6 Activates STAT3); PTK6 binds PXN (in PTK6 Regulates RHO GTPases, RAS GTPase and MAP kinases); PTPN1 binds PTK6 (in PTK6 Down-Regulation); PTK6 binds AKT1 (in PTK6 Regulates RTKs and Their Effectors AKT1 and DOK1); Activated PTK6 binds CDKN1B (in SCF(Skp2)-mediated degradation of p27/p21)

Participating genes (12): Btc, Egf, Egfr, Erbb2, Erbb3, Erbb4, Ereg, Hbegf, Nrg1, Nrg2, Nrg3, Ptk6